Organism: Porcincola intestinalis. Proteins placed by automatic annotation (unreviewed entries).

Sub-pathway: D-glyceraldehyde 3-phosphate and acetaldehyde from 2-deoxy-alpha-D-ribose 1-phosphate
Step 2 of 2: deoxyribose-phosphate aldolase (EC 4.1.2.4). Genes: deoC (FYJ35_10485, A0A6L5X7C7)
  2-deoxy-D-ribose 5-phosphate = D-glyceraldehyde 3-phosphate + acetaldehyde [RHEA:12821]

Pathway: 2-deoxy-D-ribose 1-phosphate degradation (carbohydrate degradation) in Porcincola intestinalis.
